Pathway: Butanoate metabolism - Natrinema halophilum
KEGG pathway haly00650
Organism: Natrinema halophilum (Prokaryotes > Archaea > Methanobacteriota > Natrinema)
Projected from a reference pathway through KEGG orthologs, so not all of it need apply to this organism.
Class: Metabolism > Carbohydrate metabolism

GABA (gamma-Aminobutyrate) shunt (module M00027, partly present):
Step 1: L-Glutamate => 4-Aminobutanoate. Reaction R00261. No gene is listed for this step.
Step 2: 4-Aminobutanoate <=> Succinate semialdehyde. 4-Aminobutanoate + 2-Oxoglutarate <=> Succinate semialdehyde + L-Glutamate (R01648, EC 2.6.1.19). Catalysed by 4-aminobutyrate aminotransferase: HYG82_01270, HYG82_09895; 4-aminobutyrate aminotransferase / (S)-3-amino-2-methylpropionate transaminase / 5-aminovalerate transaminase: HYG82_06645.
Step 3: Succinate semialdehyde => Succinate. Succinate semialdehyde + NAD+ + H2O <=> Succinate + NADH + H+ (R00713, EC 1.2.1.16). Catalysed by succinate-semialdehyde dehydrogenase / glutarate-semialdehyde dehydrogenase: HYG82_03210, HYG82_12785. Alternatively: Succinate semialdehyde + NADP+ + H2O <=> Succinate + NADPH + H+ (R00714, EC 1.2.1.16, 1.2.1.79). Catalysed by succinate-semialdehyde dehydrogenase / glutarate-semialdehyde dehydrogenase: HYG82_03210, HYG82_12785.

Ketone body biosynthesis, acetyl-CoA => acetoacetate/3-hydroxybutyrate/acetone (module M00088, partly present):
Step 1: Acetyl-CoA <=> Acetoacetyl-CoA. 2 Acetyl-CoA <=> CoA + Acetoacetyl-CoA (R00238, EC 2.3.1.9). Catalysed by acetyl-CoA C-acetyltransferase: HYG82_01385, HYG82_02560, HYG82_14650, HYG82_19120, HYG82_20210, HYG82_21830.
Step 2: Acetoacetyl-CoA + Acetyl-CoA => (S)-3-Hydroxy-3-methylglutaryl-CoA. (S)-3-Hydroxy-3-methylglutaryl-CoA + CoA <=> Acetyl-CoA + H2O + Acetoacetyl-CoA (R01978, EC 2.3.3.10). Catalysed by hydroxymethylglutaryl-CoA synthase: HYG82_02565, HYG82_03295.
Step 3: (S)-3-Hydroxy-3-methylglutaryl-CoA => Acetoacetate + Acetyl-CoA. Reaction R01360. No gene is listed for this step.
Step 4: Acetoacetate <=> (R)-3-Hydroxybutanoate. (R)-3-Hydroxybutanoate + NAD+ <=> Acetoacetate + NADH + H+ (R01361, EC 1.1.1.30). Catalysed by 3-hydroxybutyrate dehydrogenase: HYG82_16705.
Step 5: From the product of step 3: Acetoacetate => Acetone. Reaction R01366. No gene is listed for this step.

Further reactions:
  Propan-2-ol <=> Acetone. Propan-2-ol + NAD+ <=> Acetone + NADH + H+ (R10703, EC 1.1.1.-). Catalysed by NAD+-dependent secondary alcohol dehydrogenase Adh1: HYG82_13155.
  Succinate <=> Fumarate. Quinone + Succinate <=> Hydroquinone + Fumarate (R02164, EC 1.3.5.1). Catalysed by succinate dehydrogenase flavoprotein subunit: HYG82_17535, HYG82_17590; succinate dehydrogenase iron-sulfur subunit: HYG82_17585; succinate dehydrogenase cytochrome b subunit: sdhC (HYG82_17575); succinate dehydrogenase membrane anchor subunit: HYG82_17580.
  Pyruvate => (S)-2-Acetolactate. (S)-2-Acetolactate + CO2 <=> 2 Pyruvate (R00226, EC 2.2.1.6). Catalysed by acetolactate synthase I/II/III large subunit: ilvB (HYG82_08810), HYG82_18700; acetolactate synthase I/III small subunit: ilvN (HYG82_08815).
  Pyruvate => Acetyl-CoA. 2 Reduced ferredoxin + Acetyl-CoA + CO2 + 2 H+ <=> 2 Oxidized ferredoxin + Pyruvate + CoA (R01196, EC 1.2.7.1, 1.2.7.11). Catalysed by pyruvate ferredoxin oxidoreductase alpha subunit: HYG82_00540; pyruvate ferredoxin oxidoreductase beta subunit: HYG82_00545; 2-oxoglutarate/2-oxoacid ferredoxin oxidoreductase subunit alpha: HYG82_05540; 2-oxoglutarate/2-oxoacid ferredoxin oxidoreductase subunit beta: HYG82_05535.
  Butanoyl-CoA => Crotonoyl-CoA. Butanoyl-CoA + FAD <=> FADH2 + Crotonoyl-CoA (R01175, EC 1.3.8.1). Catalysed by butyryl-CoA dehydrogenase: HYG82_15795.
  Crotonoyl-CoA <=> (S)-3-Hydroxybutanoyl-CoA. (S)-3-Hydroxybutanoyl-CoA <=> Crotonoyl-CoA + H2O (R03026, EC 4.2.1.150). Catalysed by short-chain-enoyl-CoA hydratase: HYG82_07000.
  (S)-3-Hydroxybutanoyl-CoA <=> Acetoacetyl-CoA. (S)-3-Hydroxybutanoyl-CoA + NADP+ <=> Acetoacetyl-CoA + NADPH + H+ (R01976, EC 1.1.1.157). Catalysed by 3-hydroxybutyryl-CoA dehydrogenase: HYG82_00780, HYG82_15625.
  (R)-3-Hydroxybutanoyl-CoA <=> Crotonoyl-CoA. (R)-3-Hydroxybutanoyl-CoA <=> Crotonoyl-CoA + H2O (R03027, EC 4.2.1.55). Catalysed by 3-hydroxybutyryl-CoA dehydratase: HYG82_00975, HYG82_07110.
  (R)-3-Hydroxybutanoyl-CoA <=> Poly-beta-hydroxybutyrate. n (R)-3-Hydroxybutanoyl-CoA <=> Poly-beta-hydroxybutyrate + n CoA (R04254, EC 2.3.1.304). Catalysed by poly[(R)-3-hydroxyalkanoate] polymerase subunit PhaC: phaC (HYG82_07130); poly[(R)-3-hydroxyalkanoate] polymerase subunit PhaE: HYG82_07125.
